Organism: Chondrus crispus
Source: MapMan bin assignment (Mercator4 X4, Ensembl Plants 39)

Genes assigned to this bin (1):
- CHC_T00008602001 (succinate--CoA ligase (ADP-or GDP-forming), mitochondrial precursor)

MapMan bin: Cellular respiration > tricarboxylic acid cycle > succinyl-CoA ligase dimer > beta subunit
Identifier: 2.3.5.2
Parent bin: Cellular respiration > tricarboxylic acid cycle > succinyl-CoA ligase dimer
